Glycolysis / Gluconeogenesis - Glutamicibacter protophormiae
KEGG pathway gpr00010
Organism: Glutamicibacter protophormiae (Prokaryotes > Bacteria > Actinomycetota > Glutamicibacter)
Projected from a reference pathway through KEGG orthologs, so not all of it need apply to this organism.
Only part of this genome's gene assignments is listed here.
Class: Metabolism > Carbohydrate metabolism

Glycolysis is the process of converting glucose into pyruvate and generating small amounts of ATP (energy) and NADH (reducing power). It is a central pathway that produces important precursor metabolites: six-carbon compounds of glucose-6P and fructose-6P and three-carbon compounds of glycerone-P, glyceraldehyde-3P, glycerate-3P, phosphoenolpyruvate, and pyruvate. Acetyl-CoA, another important precursor metabolite, is produced by oxidative decarboxylation of pyruvate. When the enzyme genes of this pathway are examined in completely sequenced genomes, the reaction steps of three-carbon compounds from glycerone-P to pyruvate form a conserved core module, which is found in almost all organisms and which sometimes contains operon structures in bacterial genomes. Gluconeogenesis is a synthesis pathway of glucose from noncarbohydrate precursors. It is essentially a reversal of glycolysis with minor variations of alternative paths.

Glycolysis (Embden-Meyerhof pathway), glucose => pyruvate (module M00001, complete in this genome):
(1) alpha-D-Glucose => alpha-D-Glucose 6-phosphate. ATP + alpha-D-Glucose <=> ADP + alpha-D-Glucose 6-phosphate (R01786, EC 2.7.1.2). Catalysed by glucokinase: JQN66_04685, JQN66_17040. Alternatively: Polyphosphate + alpha-D-Glucose <=> Polyphosphate + alpha-D-Glucose 6-phosphate (R02189, EC 2.7.1.63). Catalysed by polyphosphate glucokinase: JQN66_13850.
(2) alpha-D-Glucose 6-phosphate <=> D-Fructose 6-phosphate (R13199, EC 5.3.1.9). Catalysed by glucose-6-phosphate isomerase: JQN66_09890.
(3) D-Fructose 6-phosphate => D-Fructose 1,6-bisphosphate. ATP + D-Fructose 6-phosphate <=> ADP + D-Fructose 1,6-bisphosphate (R00756, EC 2.7.1.11). Catalysed by ATP-dependent phosphofructokinase / diphosphate-dependent phosphofructokinase: JQN66_12180.
(4) D-Fructose 1,6-bisphosphate <=> Glycerone phosphate + D-Glyceraldehyde 3-phosphate (R01068, EC 4.1.2.13). Catalysed by fructose-bisphosphate aldolase, class II: fbaA (JQN66_01085).
(5) Glycerone phosphate <=> D-Glyceraldehyde 3-phosphate. D-Glyceraldehyde 3-phosphate <=> Glycerone phosphate (R01015, EC 5.3.1.1). Catalysed by triosephosphate isomerase (TIM): JQN66_09930.
(6) D-Glyceraldehyde 3-phosphate <=> 3-Phospho-D-glyceroyl phosphate. D-Glyceraldehyde 3-phosphate + Orthophosphate + NAD+ <=> 3-Phospho-D-glyceroyl phosphate + NADH + H+ (R01061, EC 1.2.1.12). Catalysed by glyceraldehyde 3-phosphate dehydrogenase (phosphorylating): JQN66_08020, gap (JQN66_09940).
(7) 3-Phospho-D-glyceroyl phosphate <=> 3-Phospho-D-glycerate. ATP + 3-Phospho-D-glycerate <=> ADP + 3-Phospho-D-glyceroyl phosphate (R01512, EC 2.7.2.3). Catalysed by phosphoglycerate kinase: JQN66_09935.
(8) 3-Phospho-D-glycerate <=> 2-Phospho-D-glycerate. 2-Phospho-D-glycerate <=> 3-Phospho-D-glycerate (R01518, EC 5.4.2.11). Catalysed by 2,3-bisphosphoglycerate-dependent phosphoglycerate mutase: JQN66_02825.
(9) 2-Phospho-D-glycerate <=> Phosphoenolpyruvate. 2-Phospho-D-glycerate <=> Phosphoenolpyruvate + H2O (R00658, EC 4.2.1.11). Catalysed by enolase 1/2/3: eno (JQN66_03890).
(10) Phosphoenolpyruvate => Pyruvate. ATP + Pyruvate <=> ADP + Phosphoenolpyruvate (R00200, EC 2.7.1.40). Catalysed by pyruvate kinase: pyk (JQN66_10190).

Gluconeogenesis, oxaloacetate => fructose-6P (module M00003, complete in this genome):
(1) Oxaloacetate => Phosphoenolpyruvate. GTP + Oxaloacetate <=> GDP + Phosphoenolpyruvate + CO2 (R00431, EC 4.1.1.32). Catalysed by phosphoenolpyruvate carboxykinase (GTP): JQN66_02405. Alternatively: ITP + Oxaloacetate <=> IDP + Phosphoenolpyruvate + CO2 (R00726, EC 4.1.1.32). Catalysed by phosphoenolpyruvate carboxykinase (GTP): JQN66_02405.
(2) Phosphoenolpyruvate <=> 2-Phospho-D-glycerate. Reaction R00658 (eno), as in step 9 of module M00001.
(3) 2-Phospho-D-glycerate <=> 3-Phospho-D-glycerate. Reaction R01518 (JQN66_02825), as in step 8 of module M00001.
(4) 3-Phospho-D-glycerate <=> 3-Phospho-D-glyceroyl phosphate. Reaction R01512 (JQN66_09935), as in step 7 of module M00001.
(5) 3-Phospho-D-glyceroyl phosphate <=> D-Glyceraldehyde 3-phosphate. Reaction R01061 (JQN66_08020, gap), as in step 6 of module M00001.
(6) D-Glyceraldehyde 3-phosphate <=> Glycerone phosphate. Reaction R01015 (JQN66_09930), as in step 5 of module M00001.
(7) Glycerone phosphate + D-Glyceraldehyde 3-phosphate <=> D-Fructose 1,6-bisphosphate. Reaction R01068 (fbaA), as in step 4 of module M00001.
(8) D-Fructose 1,6-bisphosphate => D-Fructose 6-phosphate. D-Fructose 1,6-bisphosphate + H2O <=> D-Fructose 6-phosphate + Orthophosphate (R00762, EC 3.1.3.11). Catalysed by fructose-1,6-bisphosphatase II: glpX (JQN66_04035).

Pyruvate oxidation, pyruvate => acetyl-CoA (module M00307, complete in this genome):
(1) Pyruvate + Thiamin diphosphate => 2-(alpha-Hydroxyethyl)thiamine diphosphate. Pyruvate + Thiamin diphosphate <=> 2-(alpha-Hydroxyethyl)thiamine diphosphate + CO2 (R00014, EC 1.2.4.1). Catalysed by pyruvate dehydrogenase E1 component: aceE (JQN66_07855).
(2) 2-(alpha-Hydroxyethyl)thiamine diphosphate + Enzyme N6-(lipoyl)lysine <=> [Dihydrolipoyllysine-residue acetyltransferase] S-acetyldihydrolipoyllysine + Thiamin diphosphate (R03270, EC 1.2.4.1). Catalysed by pyruvate dehydrogenase E1 component: aceE.
(3) [Dihydrolipoyllysine-residue acetyltransferase] S-acetyldihydrolipoyllysine <=> Acetyl-CoA + Enzyme N6-(dihydrolipoyl)lysine. Acetyl-CoA + Enzyme N6-(dihydrolipoyl)lysine <=> CoA + [Dihydrolipoyllysine-residue acetyltransferase] S-acetyldihydrolipoyllysine (R02569, EC 2.3.1.12). Catalysed by pyruvate dehydrogenase E2 component (dihydrolipoyllysine-residue acetyltransferase): sucB (JQN66_10690).
* Alternative to steps 1-3: Pyruvate => Acetyl-CoA. Pyruvate + CoA + NAD+ <=> Acetyl-CoA + CO2 + NADH + H+ (R00209, EC 1.2.1.104). Catalysed by pyruvate dehydrogenase E1 component: aceE; dihydrolipoyl dehydrogenase: lpdA (JQN66_10685); pyruvate dehydrogenase E2 component (dihydrolipoyllysine-residue acetyltransferase): sucB.
(4) Enzyme N6-(dihydrolipoyl)lysine <=> Enzyme N6-(lipoyl)lysine. Enzyme N6-(dihydrolipoyl)lysine + NAD+ <=> Enzyme N6-(lipoyl)lysine + NADH + H+ (R07618, EC 1.8.1.4). Catalysed by dihydrolipoyl dehydrogenase: lpdA.

Further reactions:
* beta-D-Glucose => beta-D-Glucose 6-phosphate. ATP + beta-D-Glucose <=> ADP + beta-D-Glucose 6-phosphate (R01600, EC 2.7.1.2). Catalysed by glucokinase: JQN66_04685, JQN66_17040.
* beta-D-Glucose => beta-D-Glucose 6-phosphate. Polyphosphate + beta-D-Glucose <=> Polyphosphate + beta-D-Glucose 6-phosphate (R02187, EC 2.7.1.63). Catalysed by polyphosphate glucokinase: JQN66_13850.
* alpha-D-Glucose 6-phosphate <=> beta-D-Glucose 6-phosphate (R02739, EC 5.3.1.9). Catalysed by glucose-6-phosphate isomerase: JQN66_09890.
* alpha-D-Glucose 6-phosphate <=> beta-D-Fructose 6-phosphate (R02740, EC 5.3.1.9). Catalysed by glucose-6-phosphate isomerase: JQN66_09890.
* D-Fructose 6-phosphate <=> D-Fructose 1,6-bisphosphate. Diphosphate + D-Fructose 6-phosphate <=> Orthophosphate + D-Fructose 1,6-bisphosphate (R00764, EC 2.7.1.90). Catalysed by ATP-dependent phosphofructokinase / diphosphate-dependent phosphofructokinase: JQN66_12180.
* Pyruvate <=> Phosphoenolpyruvate. ATP + Pyruvate + H2O <=> AMP + Phosphoenolpyruvate + Orthophosphate (R00199, EC 2.7.9.2). Catalysed by pyruvate, water dikinase: JQN66_15795, JQN66_15800.
* Acetate => Acetyl-CoA. ATP + Acetate + CoA <=> AMP + Diphosphate + Acetyl-CoA (R00235, EC 6.2.1.1). Catalysed by acetyl-CoA synthetase: acs (JQN66_01365), JQN66_07660, JQN66_07665, acs (JQN66_12805).
* Acetaldehyde <=> Acetate. Acetaldehyde + NAD+ + H2O <=> Acetate + NADH + H+ (R00710, EC 1.2.1.3). Catalysed by aldehyde dehydrogenase (NAD+): JQN66_00315, JQN66_15430, JQN66_15825, JQN66_16205.
* Acetaldehyde <=> Acetate. Acetaldehyde + NADP+ + H2O <=> Acetate + NADPH + H+ (R00711, EC 1.2.1.-). Catalysed by aldehyde dehydrogenase: JQN66_00735.
* Ethanol <=> Acetaldehyde. Ethanol + NAD+ <=> Acetaldehyde + NADH + H+ (R00754, EC 1.1.1.1). Catalysed by S-(hydroxymethyl)glutathione dehydrogenase / alcohol dehydrogenase: JQN66_16230, JQN66_16245, JQN66_16250; alcohol dehydrogenase, propanol-preferring: adhP (JQN66_00740).
* D-Glucose 1-phosphate <=> alpha-D-Glucose 6-phosphate (R00959, EC 5.4.2.2). Catalysed by phosphoglucomutase: JQN66_00325.

Modules complete in this genome:
* Glycolysis, core module involving three-carbon compounds (M00002)
* Gluconeogenesis, oxaloacetate => fructose-6P (M00003)
* Glycolysis (Embden-Meyerhof pathway), glucose => pyruvate (M00001)
* Pyruvate oxidation, pyruvate => acetyl-CoA (M00307)
